AMP biosynthesis via de novo pathway in Hufsiella arboris

Class: Purine metabolism. Proteins placed by automatic annotation (unreviewed entries).

Sub-pathway: AMP from IMP
Step 1 of 2: adenylosuccinate synthase (EC 6.3.4.4). Genes: purA (GS399_10220, A0A7K1Y9U7)
  IMP + L-aspartate + GTP = N(6)-(1,2-dicarboxyethyl)-AMP + GDP + phosphate + 2 H(+) [RHEA:15753]
Step 2 of 2: adenylosuccinate lyase (EC 4.3.2.2). Genes: purB (GS399_09500, A0A7K1Y9C4)
  N(6)-(1,2-dicarboxyethyl)-AMP = fumarate + AMP [RHEA:16853]
  (2S)-2-[5-amino-1-(5-phospho-beta-D-ribosyl)imidazole-4-carboxamido]succinate = 5-amino-1-(5-phospho-beta-D-ribosyl)imidazole-4-carboxamide + fumarate [RHEA:23920]
